Redox homeostasis > enzymatic reactive oxygen scavenging > superoxide dismutase activities
Zoysia japonica ssp. nagirizaki, MapMan bin assignment (PLAZA 5.0)

Identifier: 10.2.1
Parent bin: Redox homeostasis > enzymatic reactive oxygen scavenging
Child terms with annotated genes: Redox homeostasis > enzymatic reactive oxygen scavenging > superoxide dismutase activities > iron superoxide dismutase (FSD) (1); Redox homeostasis > enzymatic reactive oxygen scavenging > superoxide dismutase activities > manganese superoxide dismutase (MSD) (1); Redox homeostasis > enzymatic reactive oxygen scavenging > superoxide dismutase activities > copper/zinc superoxide dismutase (CSD) (6); Redox homeostasis > enzymatic reactive oxygen scavenging > superoxide dismutase activities > copper chaperone (CCS) (1)

Redox homeostasis > enzymatic reactive oxygen scavenging > superoxide dismutase activities > iron superoxide dismutase (FSD) (1):
- Zjn_sc00049.1.g00260.1.sm.mk

Redox homeostasis > enzymatic reactive oxygen scavenging > superoxide dismutase activities > manganese superoxide dismutase (MSD) (1):
- Zjn_sc00075.1.g01060.1.sm.mk

Redox homeostasis > enzymatic reactive oxygen scavenging > superoxide dismutase activities > copper/zinc superoxide dismutase (CSD) (6):
- Zjn_sc00001.1.g01520.1.sm.mk
- Zjn_sc00002.1.g10000.1.sm.mkhc
- Zjn_sc00003.1.g00540.1.sm.mkhc
- Zjn_sc00015.1.g08080.1.sm.mkhc
- Zjn_sc00078.1.g03310.1.sm.mkhc
- Zjn_sc05198.1.g00010.1.sm.mk

Redox homeostasis > enzymatic reactive oxygen scavenging > superoxide dismutase activities > copper chaperone (CCS) (1):
Zjn_sc00023.1.g00780.1.sm.mkhc
